Organism: Pedobacter caeni. Proteins placed by automatic annotation (unreviewed entries).

Other members. Genes: SAMN04488522_103533 (A0A1M5E7D7)

Pathway: purine nucleoside salvage (purine metabolism) in Pedobacter caeni.
